Organism: Sus scrofa

Receptors in cell-cell communication lists:
CCR2: listed by ConnectomeDB2025; inferred from the human pair; PMID 20483750
CCR6: listed by ConnectomeDB2025; inferred from the human pair; PMID 25122636, 11714836, 10521347, 20483750
TLR4 (Toll-like receptor 4): listed by ConnectomeDB2025; inferred from the human pair; PMID 12411706

Ligand: DEFB1